Betaine biosynthesis via choline pathway in Modicisalibacter xianhensis

Class: Amine and polyamine biosynthesis. Proteins placed by automatic annotation (unreviewed entries).

Sub-pathway: betaine from betaine aldehyde
Step 1 of 1: betaine-aldehyde dehydrogenase (EC 1.2.1.8); choline dehydrogenase (EC 1.1.99.1). Genes: betA (SAMN04487959_10989, A0A1I3CTX5)
  betaine aldehyde + NAD(+) + H2O = glycine betaine + NADH + 2 H(+) [RHEA:15305]
  choline + A = betaine aldehyde + AH2 [RHEA:17433]
Step 1 of 1: betaine-aldehyde dehydrogenase (EC 1.2.1.8). Genes: betB (SAMN04487959_10990, A0A1I3CTY3)
  betaine aldehyde + NAD(+) + H2O = glycine betaine + NADH + 2 H(+) [RHEA:15305]
  betaine aldehyde + NADP(+) + H2O = glycine betaine + NADPH + 2 H(+) [RHEA:30067]

Not placed at a step:
Other members. Genes: betI (SAMN04487959_10991, A0A1I3CUT8)
